(S)-3-hydroxy-3-methylglutaryl-CoA degradation in Hyalomma excavatum

Class: Metabolic intermediate metabolism. Proteins placed by automatic annotation (unreviewed entries).

Sub-pathway: acetoacetate from (S)-3-hydroxy-3-methylglutaryl-CoA
Step 1 of 1: hydroxymethylglutaryl-CoA lyase (EC 4.1.3.4). Genes: A0A131XFM8
  (3S)-3-hydroxy-3-methylglutaryl-CoA = acetoacetate + acetyl-CoA [RHEA:24404]
